# Protein homeostasis > proteolysis > serine-type peptidase activities > S1-class protease (Deg)

Organism: Malus domestica
Source: MapMan bin assignment (PLAZA 5.0)

Genes assigned to this bin (18):
- MD17G1038400
- MD09G1037000
- MD10G1291600
- MD06G1178200
- MD04G1201900
- MD05G1281600
- MD00G1056100
- MD05G1312100
- MD11G1298100
- MD09G1032500
- MD17G1038500
- MD17G1256700
- MD09G1050500
- MD12G1215600
- MD17G1034100
- MD14G1184600
- MD08G1000100
- MD06G1178100

Identifier: 19.4.2.3
Parent bin: Protein homeostasis > proteolysis > serine-type peptidase activities
